Ifitm1
Organism: Mus musculus (translated from human by orthology)
Modification: phosphorylation
Evidence: text mining, prediction, high-throughput screens or automatic expansion of pathway diagrams; not curated as such by hand; the effect may be indirect
Protein name: Interferon-induced transmembrane protein 1

Proteins and sites reported downstream:
1. Cdkn1a: Thr140 [REACH; PMID 28411130]